Pathway: Glycerophospholipid metabolism - Aeromicrobium erythreum
KEGG pathway aer00564
Organism: Aeromicrobium erythreum (Prokaryotes > Bacteria > Actinomycetota > Aeromicrobium)
The steps and any description are KEGG's general ones. This genome's genes are matched to them by orthology.
Class: Metabolism > Lipid metabolism

Reactions
  Phosphatidate => CDP-diacylglycerol. CTP + Phosphatidate <=> Diphosphate + CDP-diacylglycerol (R01799, EC 2.7.7.41). Catalysed by phosphatidate cytidylyltransferase: AERYTH_07480.
  1,2-Diacyl-sn-glycerol => Phosphatidate. ATP + 1,2-Diacyl-sn-glycerol <=> ADP + Phosphatidate (R02240, EC 2.7.1.107). Catalysed by diacylglycerol kinase (ATP): AERYTH_08910, AERYTH_03690, AERYTH_16810.
  sn-Glycero-3-phosphocholine => sn-Glycerol 3-phosphate + Choline. sn-Glycero-3-phosphocholine + H2O <=> Choline + sn-Glycerol 3-phosphate (R01030, EC 3.1.4.46). Catalysed by glycerophosphoryl diester phosphodiesterase: AERYTH_16335, AERYTH_03800, AERYTH_08865.
  sn-Glycerol 3-phosphate <=> Glycerone phosphate. sn-Glycerol 3-phosphate + NAD+ <=> Glycerone phosphate + NADH + H+ (R00842, EC 1.1.1.94). Catalysed by glycerol-3-phosphate dehydrogenase (NAD(P)+): AERYTH_11345.
  1-Acyl-sn-glycerol 3-phosphate => Phosphatidate. Phosphatidate + CoA <=> 1-Acyl-sn-glycerol 3-phosphate + Acyl-CoA (R02241, EC 2.3.1.51). Catalysed by 1-acyl-sn-glycerol-3-phosphate acyltransferase: AERYTH_12280, AERYTH_10645.
  sn-Glycerol 3-phosphate <=> Glycerone phosphate. sn-Glycerol 3-phosphate + NADP+ <=> Glycerone phosphate + NADPH + H+ (R00844, EC 1.1.1.94). Catalysed by glycerol-3-phosphate dehydrogenase (NAD(P)+): AERYTH_11345.
  sn-Glycerol 3-phosphate <=> Glycerone phosphate. sn-Glycerol 3-phosphate + FAD <=> Glycerone phosphate + FADH2 (R00848, EC 1.1.5.3). Catalysed by glycerol-3-phosphate dehydrogenase: AERYTH_04230.
  sn-Glycerol 3-phosphate => CDP-glycerol. CTP + sn-Glycerol 3-phosphate <=> Diphosphate + CDP-glycerol (R00856, EC 2.7.7.39). Catalysed by glycerol-3-phosphate cytidylyltransferase: AERYTH_13295.
  Ethanolamine <=> Acetaldehyde. Ethanolamine <=> Acetaldehyde + Ammonia (R00749, EC 4.3.1.7). Catalysed by ethanolamine ammonia-lyase large subunit: AERYTH_03785; ethanolamine ammonia-lyase small subunit: AERYTH_03780.
  sn-Glycero-3-phosphoethanolamine => Ethanolamine + sn-Glycerol 3-phosphate. sn-Glycero-3-phosphoethanolamine + H2O <=> Ethanolamine + sn-Glycerol 3-phosphate (R01470, EC 3.1.4.46). Catalysed by glycerophosphoryl diester phosphodiesterase: AERYTH_16335, AERYTH_03800, AERYTH_08865.
  CDP-diacylglycerol => Phosphatidylglycerophosphate. CDP-diacylglycerol + sn-Glycerol 3-phosphate <=> CMP + Phosphatidylglycerophosphate (R01801, EC 2.7.8.5). Catalysed by CDP-diacylglycerol---glycerol-3-phosphate 3-phosphatidyltransferase: AERYTH_07760.
  CDP-diacylglycerol + Phosphatidylglycerol => Cardiolipin. Phosphatidylglycerol + CDP-diacylglycerol <=> Cardiolipin + CMP (R02030, EC 2.7.8.41). Catalysed by cardiolipin synthase (CMP-forming): AERYTH_16900, AERYTH_08595.
  Phosphatidylglycerol => Cardiolipin. 2 Phosphatidylglycerol <=> Cardiolipin + Glycerol (R07390, EC 2.7.8.-). Catalysed by cardiolipin synthase A/B: AERYTH_07625.
